MapMan bin: RNA processing > pre-mRNA splicing > U2-type-intron-specific major spliceosome > U2 small nuclear ribonucleoprotein particle (snRNP) > splicing factor 3A complex > component SF3A2
Species: Eucalyptus grandis
Database: MapMan bin assignment (PLAZA 5.0)
Identifier: 16.2.1.2.3.2
Parent bin: RNA processing > pre-mRNA splicing > U2-type-intron-specific major spliceosome > U2 small nuclear ribonucleoprotein particle (snRNP) > splicing factor 3A complex

Genes assigned to this bin (1):
- LOC104425946 (splicing factor 3A subunit 2)
